Pathway: Starch and sucrose metabolism - Paenibacillus odorifer
KEGG pathway pod00500
Organism: Paenibacillus odorifer (Prokaryotes > Bacteria > Bacilli > Paenibacillus)
Genes are placed on KEGG's reference pathway by orthology. The organism may not use every step.
Class: Metabolism > Carbohydrate metabolism

Glycogen biosynthesis, glucose-1P => glycogen/starch (module M00854, complete in this genome):
(1) D-Glucose 1-phosphate => UDP-glucose. UTP + D-Glucose 1-phosphate <=> Diphosphate + UDP-glucose (R00289, EC 2.7.7.9). Catalysed by UTP--glucose-1-phosphate uridylyltransferase: PODO_02915, PODO_28140, PODO_04685.
(2) UDP-glucose => Amylose. Reaction R00292. No gene is listed for this step.
(3) From the substrate of step 1: D-Glucose 1-phosphate => ADP-glucose. ATP + D-Glucose 1-phosphate <=> Diphosphate + ADP-glucose (R00948, EC 2.7.7.27). Catalysed by glucose-1-phosphate adenylyltransferase: glgC (PODO_02935), PODO_02940, glgC (PODO_16675).
(4) ADP-glucose => Amylose. ADP-glucose + Amylose <=> ADP + Amylose (R02421, EC 2.4.1.21). Catalysed by starch synthase: PODO_16665.
(5) Amylose <=> Starch (R02110, EC 2.4.1.18). Catalysed by 1,4-alpha-glucan branching enzyme: PODO_16670.

Glycogen degradation, glycogen => glucose-6P (module M00855, partly present):
(1) Starch => D-Glucose 1-phosphate. Starch + Orthophosphate <=> Amylose + D-Glucose 1-phosphate (R02111, EC 2.4.1.1). Catalysed by glycogen phosphorylase: PODO_04160, PODO_02945; pullulanase: PODO_01620, PODO_08230.
(2) D-Glucose 1-phosphate <=> D-Glucose 6-phosphate (R08639, EC 5.4.2.2). Catalysed by phosphoglucomutase: PODO_28670.

Further reactions:
- D-Glucose => D-Glucose 6-phosphate. ATP + D-Glucose <=> ADP + D-Glucose 6-phosphate (R00299, EC 2.7.1.2). Catalysed by glucokinase: PODO_13005, PODO_13710, PODO_00865, PODO_19830.
- beta-D-Glucose 1-phosphate <=> D-Glucose 6-phosphate (R11310, EC 5.4.2.6). Catalysed by beta-phosphoglucomutase: PODO_21830, PODO_08690, PODO_29360.
- D-Glucose 6-phosphate <=> D-Fructose 6-phosphate (R00771, EC 5.3.1.9). Catalysed by glucose-6-phosphate isomerase: PODO_05895.
- alpha,alpha'-Trehalose 6-phosphate => D-Glucose + D-Glucose 6-phosphate. H2O + alpha,alpha'-Trehalose 6-phosphate <=> D-Glucose + D-Glucose 6-phosphate (R00837, EC 3.2.1.93). Catalysed by trehalose-6-phosphate hydrolase: PODO_15555.
- alpha,alpha-Trehalose => alpha,alpha'-Trehalose 6-phosphate. alpha,alpha-Trehalose + Protein N(pi)-phospho-L-histidine <=> alpha,alpha'-Trehalose 6-phosphate + Protein histidine (R02780, EC 2.7.1.201). Catalysed by sugar PTS system EIIA component: PODO_13580; trehalose PTS system EIIBC or EIIBCA component: PODO_15560.
- Cellobiose => D-Glucose. Cellobiose + H2O <=> 2 D-Glucose (R00306, EC 3.2.1.21). Catalysed by beta-glucosidase: PODO_04025, PODO_04190, PODO_24875, PODO_14690, PODO_07525.
- Cellobiose => D-Glucose 1-phosphate + D-Glucose. Cellobiose + Orthophosphate <=> D-Glucose 1-phosphate + D-Glucose (R00952, EC 2.4.1.20). Catalysed by cellobiose phosphorylase: PODO_11810, PODO_08555.
- Cellobiose => 6-Phospho-beta-D-glucosyl-(1,4)-D-glucose. Protein N(pi)-phospho-L-histidine + Cellobiose <=> Protein histidine + 6-Phospho-beta-D-glucosyl-(1,4)-D-glucose (R11172, EC 2.7.1.205). Catalysed by cellobiose PTS system EIIA component: PODO_14900, PODO_22665; cellobiose PTS system EIIB component: PODO_14895, PODO_22660; cellobiose PTS system EIIC component: PODO_14905, PODO_22655.
- 6-Phospho-beta-D-glucosyl-(1,4)-D-glucose => D-Glucose 6-phosphate + D-Glucose. 6-Phospho-beta-D-glucosyl-(1,4)-D-glucose + H2O <=> D-Glucose + D-Glucose 6-phosphate (R00839, EC 3.2.1.86). Catalysed by 6-phospho-beta-glucosidase: PODO_01205, PODO_07255; 6-phospho-beta-glucosidase: PODO_14910, PODO_26265, PODO_22650, PODO_22720.
- Cellulose => Cellodextrin. Cellulose + H2O <=> Cellulose + Cellodextrin (R11307, EC 3.2.1.4). Catalysed by endoglucanase: PODO_03930, PODO_11280, PODO_03840, PODO_24050.
- Cellodextrin => Cellobiose + D-Glucose. Cellodextrin + (n-2) H2O <=> (n-2) D-Glucose + Cellobiose (R02887, EC 3.2.1.21). Catalysed by beta-glucosidase: PODO_04025, PODO_04190, PODO_24875, PODO_14690, PODO_07525.
- Cellodextrin <=> Cellobiose (R11308, EC 3.2.1.4). Catalysed by endoglucanase: PODO_03930, PODO_11280, PODO_03840, PODO_24050.
- Starch <=> Dextrin + Maltose (R02112, EC 3.2.1.1, 3.2.1.133). Catalysed by alpha-amylase: PODO_29240, PODO_17100; cyclomaltodextrinase / maltogenic alpha-amylase / neopullulanase: PODO_25945, PODO_26735, PODO_08705.
- Maltose => D-Glucose + beta-D-Glucose 1-phosphate. Maltose + Orthophosphate <=> D-Glucose + beta-D-Glucose 1-phosphate (R01555, EC 2.4.1.8). Catalysed by maltose phosphorylase: PODO_21840, PODO_08685.
- Maltose => Maltose 6'-phosphate. Protein N(pi)-phospho-L-histidine + Maltose <=> Protein histidine + Maltose 6'-phosphate (R04111, EC 2.7.1.208). Catalysed by sugar PTS system EIIA component: PODO_13580.
- Dextrin => D-Glucose. Dextrin + H2O <=> D-Glucose + Dextrin (R01791, EC 3.2.1.10). Catalysed by oligo-1,6-glucosidase: PODO_05270, PODO_24985, PODO_08680.
- Cyclomaltodextrin => Maltodextrin. Cyclomaltodextrin + H2O <=> Maltodextrin (R03122, EC 3.2.1.54). Catalysed by cyclomaltodextrinase / maltogenic alpha-amylase / neopullulanase: PODO_25945, PODO_26735, PODO_08705.
- Maltodextrin => Maltose. Maltodextrin + H2O <=> Maltose (R11262, EC 3.2.1.1, 3.2.1.133). Catalysed by alpha-amylase: PODO_29240, PODO_17100; cyclomaltodextrinase / maltogenic alpha-amylase / neopullulanase: PODO_25945, PODO_26735, PODO_08705.
- Sucrose => D-Glucose + D-Fructose. Sucrose + H2O <=> D-Fructose + D-Glucose (R00801, EC 3.2.1.10). Catalysed by oligo-1,6-glucosidase: PODO_05270, PODO_24985, PODO_08680.
- D-Fructose => D-Fructose 6-phosphate. ATP + D-Fructose <=> ADP + D-Fructose 6-phosphate (R00760, EC 2.7.1.4). Catalysed by fructokinase: PODO_08435, PODO_07235.
- Sucrose <=> D-Fructose + D-Glucose 1-phosphate. Sucrose + Orthophosphate <=> D-Fructose + D-Glucose 1-phosphate (R00803, EC 2.4.1.7). Catalysed by sucrose phosphorylase: PODO_26095.
- Sucrose => Sucrose 6-phosphate. Sucrose + Protein N(pi)-phospho-L-histidine <=> Sucrose 6-phosphate + Protein histidine (R00811, EC 2.7.1.211). Catalysed by sucrose PTS system EIIBCA or EIIBC component: PODO_18960.
- Isomaltose => D-Glucose. Isomaltose + H2O <=> alpha-D-Glucose + D-Glucose (R01718, EC 3.2.1.10). Catalysed by oligo-1,6-glucosidase: PODO_05270, PODO_24985, PODO_08680.
- Sucrose => Levan + D-Glucose. D-Glucose + Levan <=> Sucrose + Levan (R05140, EC 2.4.1.10). Catalysed by levansucrase: PODO_09600.
- Levan <=> Levanbiose (R11311, EC 3.2.1.65). Catalysed by levanase: PODO_09605.
- beta-D-Glucoside => D-Glucose. beta-D-Glucoside + H2O <=> D-Glucose + ROH (R03527, EC 3.2.1.21). Catalysed by beta-glucosidase: PODO_04025, PODO_04190, PODO_24875, PODO_14690, PODO_07525.

Modules complete in this genome:
- Glycogen biosynthesis, glucose-1P => glycogen/starch (M00854)
